# Amino acid metabolism > biosynthesis > shikimate family > tryptophan > tryptophan synthase heterodimer > subunit beta

Organism: Panicum hallii
Source: MapMan bin assignment (PLAZA 5.0)

Genes assigned to this bin (1):
- Pahal.6G025900

Identifier: 4.1.5.3.5.2
Parent bin: Amino acid metabolism > biosynthesis > shikimate family > tryptophan > tryptophan synthase heterodimer
